Dimethylallyl diphosphate biosynthesis in Stutzerimonas kirkiae

Class: Isoprenoid biosynthesis. Proteins placed by automatic annotation (unreviewed entries).

Sub-pathway: dimethylallyl diphosphate from (2E)-4-hydroxy-3-methylbutenyl diphosphate
Step 1 of 1: 4-hydroxy-3-methylbut-2-enyl diphosphate reductase (EC 1.17.7.4). Genes: ispH (DNJ96_07655, A0A4Q9RAE9)
  isopentenyl diphosphate + 2 oxidized [2Fe-2S]-[ferredoxin] + H2O = (2E)-4-hydroxy-3-methylbut-2-enyl diphosphate + 2 reduced [2Fe-2S]-[ferredoxin] + 2 H(+) [RHEA:24488]
  dimethylallyl diphosphate + 2 oxidized [2Fe-2S]-[ferredoxin] + H2O = (2E)-4-hydroxy-3-methylbut-2-enyl diphosphate + 2 reduced [2Fe-2S]-[ferredoxin] + 2 H(+) [RHEA:24825]
